Organism: Sphingopyxis indica. Proteins placed by automatic annotation (unreviewed entries).

Member: preQ1 synthase (EC 1.7.1.13). Genes: queF (SAMN06295955_11244, A0A239K0U0)
  7-aminomethyl-7-carbaguanine + 2 NADP(+) = 7-cyano-7-carbaguanine + 2 NADPH + 3 H(+) [RHEA:13409]
Member: tRNA-guanosine(34) preQ1 transglycosylase (EC 2.4.2.29). Genes: tgt (SAMN06295955_104210, A0A239H3P3)
  7-aminomethyl-7-carbaguanine + guanosine(34) in tRNA = 7-aminomethyl-7-carbaguanosine(34) in tRNA + guanine [RHEA:24104]
Member: S-adenosylmethionine:tRNA ribosyltransferase-isomerase (EC 2.4.99.17). Genes: queA (SAMN06295955_104207, A0A239H3G9)
  7-aminomethyl-7-carbaguanosine(34) in tRNA + S-adenosyl-L-methionine = epoxyqueuosine(34) in tRNA + adenine + L-methionine + 2 H(+) [RHEA:32155]
Member: epoxyqueuosine reductase (EC 1.17.99.6). Genes: queG (SAMN06295955_107176, A0A239IID4)
  epoxyqueuosine(34) in tRNA + AH2 = queuosine(34) in tRNA + A + H2O [RHEA:32159]

Pathway: tRNA-queuosine biosynthesis (trna modification) in Sphingopyxis indica.
